Organism: Ananas comosus. Proteins placed by automatic annotation (unreviewed entries).

Member: 2-methoxy-6-polyprenyl-1,4-benzoquinol methylase (EC 2.1.1.201). Genes: LOC109726009 (A0A6P5GT05)
  a 2-methoxy-6-(all-trans-polyprenyl)benzene-1,4-diol + S-adenosyl-L-methionine = a 5-methoxy-2-methyl-3-(all-trans-polyprenyl)benzene-1,4-diol + S-adenosyl-L-homocysteine + H(+) [RHEA:28286]
Member: 3-demethylubiquinol 3-O-methyltransferase (EC 2.1.1.64); polyprenyldihydroxybenzoate methyltransferase (EC 2.1.1.114). Genes: LOC109705963 (A0A6P5EG12)
  a 3-demethylubiquinol + S-adenosyl-L-methionine = a ubiquinol + S-adenosyl-L-homocysteine + H(+) [RHEA:44380]
  a 3-demethylubiquinone + S-adenosyl-L-methionine = a ubiquinone + S-adenosyl-L-homocysteine [RHEA:81215]
  a 3,4-dihydroxy-5-(all-trans-polyprenyl)benzoate + S-adenosyl-L-methionine = a 4-hydroxy-3-methoxy-5-(all-trans-polyprenyl)benzoate + S-adenosyl-L-homocysteine + H(+) [RHEA:44452]
Member: 4-hydroxybenzoate polyprenyltransferase (EC 2.5.1.39). Genes: LOC109727454 (A0A6P5GX06)
  an all-trans-polyprenyl diphosphate + 4-hydroxybenzoate = a 4-hydroxy-3-(all-trans-polyprenyl)benzoate + diphosphate [RHEA:44504]
Member: 4-hydroxy-3-methoxy-5-polyprenylbenzoate decarboxylase (EC 4.1.1.130). Genes: LOC109728892 (A0A6P5HM62)
  a 4-hydroxy-3-methoxy-5-(all-trans-polyprenyl)benzoate + H(+) = a 2-methoxy-6-(all-trans-polyprenyl)phenol + CO2 [RHEA:81179]
Member: 4-hydroxy-3-polyprenylbenzoate 5-hydroxylase (EC 1.14.15.45); 2-methoxy-6-polyprenylphenol 4-hydroxylase (EC 1.14.15.46). Genes: LOC109716687 (A0A6P5FPA3)
  a 4-hydroxy-3-(all-trans-polyprenyl)benzoate + 2 reduced [2Fe-2S]-[ferredoxin] + O2 + 2 H(+) = a 3,4-dihydroxy-5-(all-trans-polyprenyl)benzoate + 2 oxidized [2Fe-2S]-[ferredoxin] + H2O [RHEA:81195]
  a 2-methoxy-6-(all-trans-polyprenyl)phenol + 2 reduced [2Fe-2S]-[ferredoxin] + O2 + 2 H(+) = a 2-methoxy-6-(all-trans-polyprenyl)benzene-1,4-diol + 2 oxidized [2Fe-2S]-[ferredoxin] + H2O [RHEA:81183]
Other members. Genes: LOC109713232 (A0A6P5FH74), LOC109721376 (A0A6P5G9S1)

Pathway: ubiquinone biosynthesis (cofactor biosynthesis) in Ananas comosus.
